L-cysteine biosynthesis in Streptomyces griseoloalbus

Class: Amino-acid biosynthesis. Proteins placed by automatic annotation (unreviewed entries).

Sub-pathway: L-cysteine from L-homocysteine and L-serine
Step 1 of 2: cystathionine beta-synthase (EC 4.2.1.22). Genes: FHS32_006263 (A0A7W8BW02)
  L-homocysteine + L-serine = L,L-cystathionine + H2O [RHEA:10112]
